Glutamate metabolism in Peptostreptococcus stis DSM 17678
Subsystem of AGORA2 Peptostreptococcus stis DSM 17678, a genome-scale metabolic model of Peptostreptococcus stis DSM 17678, version 2.01. It holds 8 reactions and 8 genes.
Reactions are grouped by the subsystem they have in other AGORA2 strains.

reaction | equation | compartment | EC | gene rule | PMID
glutamate racemase | D-Glutamate ⇌ L-glutamate | cytoplasm | 5.1.1.3 | 596315.3.88.peg | -
Glutamine Synthetase | ATP + L-glutamate + Ammonium → ADP + L-glutamine + H+ + phosphate | cytoplasm | 6.3.1.2 | 596315.3.127_20.peg | -
L-Glutamate:NADP+ oxidoreductase (transaminating) | 2 L-glutamate + NADP+ ⇌ 2-Oxoglutarate + L-glutamine + H+ + NADPH | cytoplasm | 1.4.1.13 | unknown gene and g.2602.peg.1685 | -
glutamate dehydrogenase (NADP) | L-glutamate + H2O + NADP+ ⇌ 2-Oxoglutarate + H+ + NADPH + Ammonium | cytoplasm | 1.4.1.4 | 596315.3.556_2.peg | -
glutamate synthase (NADH2) | 2-Oxoglutarate + L-glutamine + H+ + NADH → 2 L-glutamate + NAD+ | cytoplasm | 1.4.1.13 | 596315.3.855_1.peg | -
Glutamate Decarboxylase | L-glutamate + H+ → 4-Aminobutanoate + CO2 | cytoplasm | 4.1.1.15 | g.2602.peg.1172 | -
glutamate dehydrogenase (NAD) | L-glutamate + H2O + NAD+ → 2-Oxoglutarate + H+ + NADH + Ammonium | cytoplasm | 1.4.1.4 | 596315.3.556_6.peg | -
glutamate synthase (NADPH) | 2-Oxoglutarate + L-glutamine + H+ + NADPH → 2 L-glutamate + NADP+ | cytoplasm | 1.4.1.13 | 596315.3.peg.855 | -

Genes: 596315.3.127_20.peg, g.2602.peg.1172, 596315.3.556_6.peg, 596315.3.556_2.peg, g.2602.peg.1685, 596315.3.88.peg, 596315.3.855_1.peg, 596315.3.peg.855